Peptidoglycan biosynthesis in Roseateles aquatilis

Class: Cell wall biogenesis. Proteins placed by automatic annotation (unreviewed entries).

Member: D-alanine--D-alanine ligase (EC 6.3.2.4). Genes: ddl (CDN99_04690, A0A246JMY2)
  2 D-alanine + ATP = D-alanyl-D-alanine + ADP + phosphate + H(+) [RHEA:11224]
Member: UDP-N-acetylmuramate dehydrogenase (EC 1.3.1.98). Genes: murB (CDN99_00560, A0A246JMM6)
  UDP-N-acetyl-alpha-D-muramate + NADP(+) = UDP-N-acetyl-3-O-(1-carboxyvinyl)-alpha-D-glucosamine + NADPH + H(+) [RHEA:12248]
Member: glutamate racemase (EC 5.1.1.3). Genes: murI (CDN99_02240, A0A246JL39)
  L-glutamate = D-glutamate [RHEA:12813]
Member: UDP-N-acetylmuramoyl-L-alanine--D-glutamate ligase (EC 6.3.2.9). Genes: murD (CDN99_04710, A0A246JMB9)
  UDP-N-acetyl-alpha-D-muramoyl-L-alanine + D-glutamate + ATP = UDP-N-acetyl-alpha-D-muramoyl-L-alanyl-D-glutamate + ADP + phosphate + H(+) [RHEA:16429]
Member: UDP-N-acetylmuramate--L-alanine ligase (EC 6.3.2.8). Genes: murC (CDN99_04695, A0A246JNK2)
  UDP-N-acetyl-alpha-D-muramate + L-alanine + ATP = UDP-N-acetyl-alpha-D-muramoyl-L-alanine + ADP + phosphate + H(+) [RHEA:23372]
Member: UDP-N-acetylmuramoyl-L-alanyl-D-glutamate--2,6-diaminopimelate ligase (EC 6.3.2.13). Genes: murE (CDN99_04725, A0A246JMU9)
  UDP-N-acetyl-alpha-D-muramoyl-L-alanyl-D-glutamate + meso-2,6-diaminopimelate + ATP = UDP-N-acetyl-alpha-D-muramoyl-L-alanyl-gamma-D-glutamyl-meso-2,6-diaminopimelate + ADP + phosphate + H(+) [RHEA:23676]
Member: peptidoglycan glycosyltransferase (EC 2.4.99.28). Genes: pbpC (CDN99_27300, A0A246ISB4), CDN99_25810 (A0A246ITK1), mtgA (CDN99_17520, A0A246J591), mrdB (CDN99_16675, A0A246J7F1), CDN99_11390 (A0A246JED8), ftsW (CDN99_04705, A0A246JMA4)
  [GlcNAc-(1->4)-Mur2Ac(oyl-L-Ala-gamma-D-Glu-L-Lys-D-Ala-D-Ala)](n)-di-trans,octa-cis-undecaprenyl diphosphate + beta-D-GlcNAc-(1->4)-Mur2Ac(oyl-L-Ala-gamma-D-Glu-L-Lys-D-Ala-D-Ala)-di-trans,octa-cis-undecaprenyl diphosphate = [GlcNAc-(1->4)-Mur2Ac(oyl-L-Ala-gamma-D-Glu-L-Lys-D-Ala-D-Ala)](n+1)-di-trans,octa-cis-undecaprenyl diphosphate + di-trans,octa-cis-undecaprenyl diphosphate + H(+) [RHEA:23708]
Member: UDP-N-acetylmuramoyl-tripeptide--D-alanyl-D-alanine ligase (EC 6.3.2.10). Genes: murF (CDN99_04720, A0A246JN96)
  D-alanyl-D-alanine + UDP-N-acetyl-alpha-D-muramoyl-L-alanyl-gamma-D-glutamyl-meso-2,6-diaminopimelate + ATP = UDP-N-acetyl-alpha-D-muramoyl-L-alanyl-gamma-D-glutamyl-meso-2,6-diaminopimeloyl-D-alanyl-D-alanine + ADP + phosphate + H(+) [RHEA:28374]
Member: phospho-N-acetylmuramoyl-pentapeptide-transferase (EC 2.7.8.13). Genes: mraY (CDN99_04715, A0A246JML4)
  UDP-N-acetyl-alpha-D-muramoyl-L-alanyl-gamma-D-glutamyl-meso-2,6-diaminopimeloyl-D-alanyl-D-alanine + di-trans,octa-cis-undecaprenyl phosphate = di-trans,octa-cis-undecaprenyl diphospho-N-acetyl-alpha-D-muramoyl-L-alanyl-D-glutamyl-meso-2,6-diaminopimeloyl-D-alanyl-D-alanine + UMP [RHEA:28386]
Member: undecaprenyldiphospho-muramoylpentapeptide beta-N-acetylglucosaminyltransferase (EC 2.4.1.227). Genes: murG (CDN99_04700, A0A246JMH1)
  di-trans,octa-cis-undecaprenyl diphospho-N-acetyl-alpha-D-muramoyl-L-alanyl-D-glutamyl-meso-2,6-diaminopimeloyl-D-alanyl-D-alanine + UDP-N-acetyl-alpha-D-glucosamine = di-trans,octa-cis-undecaprenyl diphospho-[N-acetyl-alpha-D-glucosaminyl-(1->4)]-N-acetyl-alpha-D-muramoyl-L-alanyl-D-glutamyl-meso-2,6-diaminopimeloyl-D-alanyl-D-alanine + UDP + H(+) [RHEA:31227]
Other members. Genes: mrdA (CDN99_16680, A0A246J7H0), mviN (CDN99_14800, A0A246J946), ftsI (CDN99_04730, A0A246JM74), CDN99_22620 (A0A2D0AM67)
